# Protein homeostasis > ubiquitin-proteasome system > membrane-associated protein degradation > ER-associated protein degradation (ERAD) > substrate extraction

Organism: Amborella trichopoda
Source: MapMan bin assignment (PLAZA 5.0)

Protein homeostasis > ubiquitin-proteasome system > membrane-associated protein degradation > ER-associated protein degradation (ERAD) > substrate extraction > substrate-to-CDC48 bridging factor (PUX1) (1):
- ATR0824G076

Protein homeostasis > ubiquitin-proteasome system > membrane-associated protein degradation > ER-associated protein degradation (ERAD) > substrate extraction > membrane protein retrotranslocase (DFM1) (2):
ATR0705G020 ATR0752G105

Identifier: 19.2.4.2.2
Parent bin: Protein homeostasis > ubiquitin-proteasome system > membrane-associated protein degradation > ER-associated protein degradation (ERAD)
Child terms with annotated genes: Protein homeostasis > ubiquitin-proteasome system > membrane-associated protein degradation > ER-associated protein degradation (ERAD) > substrate extraction > substrate-to-CDC48 bridging factor (PUX1) (1); Protein homeostasis > ubiquitin-proteasome system > membrane-associated protein degradation > ER-associated protein degradation (ERAD) > substrate extraction > membrane protein retrotranslocase (DFM1) (2)
